# Purine metabolism - Brachypodium distachyon (stiff brome)
KEGG pathway bdi00230
Organism: Brachypodium distachyon (stiff brome) (Eukaryotes > Plants > Monocots > Grass family)
Genes are placed on KEGG's reference pathway by orthology. The organism may not use every step.
Class: Metabolism > Nucleotide metabolism

[De novo purine biosynthesis, PRPP + glutamine => IMP (module M00048, complete in this genome)]
(1) 5-Phospho-alpha-D-ribose 1-diphosphate + L-Glutamine => 5-Phosphoribosylamine. 5-Phosphoribosylamine + Diphosphate + L-Glutamate <=> L-Glutamine + 5-Phospho-alpha-D-ribose 1-diphosphate + H2O (R01072, EC 2.4.2.14). Catalysed by amidophosphoribosyltransferase: 100836433, 100841735.
(2) 5-Phosphoribosylamine => 5'-Phosphoribosylglycinamide. ATP + 5-Phosphoribosylamine + Glycine <=> ADP + Orthophosphate + 5'-Phosphoribosylglycinamide (R04144, EC 6.3.4.13). Catalysed by phosphoribosylamine---glycine ligase: 100830252, 100839999.
(3) 5'-Phosphoribosylglycinamide => 5'-Phosphoribosyl-N-formylglycinamide. 10-Formyltetrahydrofolate + 5'-Phosphoribosylglycinamide <=> Tetrahydrofolate + 5'-Phosphoribosyl-N-formylglycinamide (R04325, EC 2.1.2.2). Catalysed by phosphoribosylglycinamide formyltransferase: 100832826, 100841354.
(4) 5'-Phosphoribosyl-N-formylglycinamide => 2-(Formamido)-N1-(5'-phosphoribosyl)acetamidine. ATP + 5'-Phosphoribosyl-N-formylglycinamide + L-Glutamine + H2O <=> ADP + Orthophosphate + 2-(Formamido)-N1-(5'-phosphoribosyl)acetamidine + L-Glutamate (R04463, EC 6.3.5.3). Catalysed by phosphoribosylformylglycinamidine synthase: 100822243, 100835695.
(5) 2-(Formamido)-N1-(5'-phosphoribosyl)acetamidine => Aminoimidazole ribotide. ATP + 2-(Formamido)-N1-(5'-phosphoribosyl)acetamidine <=> ADP + Orthophosphate + Aminoimidazole ribotide (R04208, EC 6.3.3.1). Catalysed by phosphoribosylformylglycinamidine cyclo-ligase: 100826949.
(6) Aminoimidazole ribotide => 5-Carboxyamino-1-(5-phospho-D-ribosyl)imidazole. Reaction R07404. No gene is listed for this step.
(7) 5-Carboxyamino-1-(5-phospho-D-ribosyl)imidazole <=> 1-(5-Phospho-D-ribosyl)-5-amino-4-imidazolecarboxylate. Reaction R07405. No gene is listed for this step.
  Alternative to steps 6-7: Aminoimidazole ribotide <=> 1-(5-Phospho-D-ribosyl)-5-amino-4-imidazolecarboxylate. 1-(5-Phospho-D-ribosyl)-5-amino-4-imidazolecarboxylate <=> Aminoimidazole ribotide + CO2 (R04209, EC 4.1.1.21). Catalysed by phosphoribosylaminoimidazole carboxylase: 100840405.
(8) 1-(5-Phospho-D-ribosyl)-5-amino-4-imidazolecarboxylate <=> 1-(5'-Phosphoribosyl)-5-amino-4-(N-succinocarboxamide)-imidazole. ATP + 1-(5-Phospho-D-ribosyl)-5-amino-4-imidazolecarboxylate + L-Aspartate <=> ADP + Orthophosphate + 1-(5'-Phosphoribosyl)-5-amino-4-(N-succinocarboxamide)-imidazole (R04591, EC 6.3.2.6). Catalysed by phosphoribosylaminoimidazole-succinocarboxamide synthase: 100829436, 100846681.
(9) 1-(5'-Phosphoribosyl)-5-amino-4-(N-succinocarboxamide)-imidazole <=> 1-(5'-Phosphoribosyl)-5-amino-4-imidazolecarboxamide. 1-(5'-Phosphoribosyl)-5-amino-4-(N-succinocarboxamide)-imidazole <=> Fumarate + 1-(5'-Phosphoribosyl)-5-amino-4-imidazolecarboxamide (R04559, EC 4.3.2.2). Catalysed by adenylosuccinate lyase: 100825138.
(10) 1-(5'-Phosphoribosyl)-5-amino-4-imidazolecarboxamide => 1-(5'-Phosphoribosyl)-5-formamido-4-imidazolecarboxamide. 10-Formyltetrahydrofolate + 1-(5'-Phosphoribosyl)-5-amino-4-imidazolecarboxamide <=> Tetrahydrofolate + 1-(5'-Phosphoribosyl)-5-formamido-4-imidazolecarboxamide (R04560, EC 2.1.2.3). Catalysed by phosphoribosylaminoimidazolecarboxamide formyltransferase / IMP cyclohydrolase: 100832800, 100832978.
(11) 1-(5'-Phosphoribosyl)-5-formamido-4-imidazolecarboxamide <=> IMP. IMP + H2O <=> 1-(5'-Phosphoribosyl)-5-formamido-4-imidazolecarboxamide (R01127, EC 3.5.4.10). Catalysed by phosphoribosylaminoimidazolecarboxamide formyltransferase / IMP cyclohydrolase: 100832800, 100832978.

[Guanine ribonucleotide biosynthesis, IMP => GDP,GTP (module M00050, complete in this genome)]
(1) IMP => Xanthosine 5'-phosphate. IMP + NAD+ + H2O <=> Xanthosine 5'-phosphate + NADH + H+ (R01130, EC 1.1.1.205). Catalysed by IMP dehydrogenase: 100827925.
(2) Xanthosine 5'-phosphate => GMP. ATP + Xanthosine 5'-phosphate + Ammonia <=> AMP + Diphosphate + GMP (R01230, EC 6.3.5.2). Catalysed by GMP synthase (glutamine-hydrolysing): 100831654. Alternatively: ATP + Xanthosine 5'-phosphate + L-Glutamine + H2O <=> AMP + Diphosphate + GMP + L-Glutamate (R01231, EC 6.3.5.2). Catalysed by GMP synthase (glutamine-hydrolysing): 100831654.
(3) GMP <=> GDP. ATP + GMP <=> ADP + GDP (R00332, EC 2.7.4.8). Catalysed by guanylate kinase: 100841871, 100845330, 100846064.
(4) GDP <=> GTP. ATP + GDP <=> ADP + GTP (R00330, EC 2.7.4.6). Catalysed by nucleoside-diphosphate kinase: NDPK2 (100825022), NDPK1 (100841310), NDPK3 (104584378).

[Adenine ribonucleotide biosynthesis, IMP => ADP,ATP (module M00049, complete in this genome)]
(1) IMP => N6-(1,2-Dicarboxyethyl)-AMP. GTP + IMP + L-Aspartate <=> GDP + Orthophosphate + N6-(1,2-Dicarboxyethyl)-AMP (R01135, EC 6.3.4.4). Catalysed by adenylosuccinate synthase: 100841380, 100843709.
(2) N6-(1,2-Dicarboxyethyl)-AMP => AMP. N6-(1,2-Dicarboxyethyl)-AMP <=> Fumarate + AMP (R01083, EC 4.3.2.2). Catalysed by adenylosuccinate lyase: 100825138.
(3) AMP <=> ADP. ATP + AMP <=> 2 ADP (R00127, EC 2.7.4.3). Catalysed by adenylate kinase: 100822074, 100828429, 100840281, 100840739, 100841449, 100845101; adenylate kinase: 100836310.
(4) ADP <=> ATP. ATP + NDP <=> ADP + Nucleoside triphosphate (R00331, EC 2.7.4.6). Catalysed by nucleoside-diphosphate kinase: NDPK2, NDPK1, NDPK3.

[Deoxyribonucleotide biosynthesis, ADP/GDP/CDP/UDP => dATP/dGTP/dCTP/dUTP (module M00053, complete in this genome)]
(1) ADP => dADP. dADP + Thioredoxin disulfide + H2O <=> Thioredoxin + ADP (R02017, EC 1.17.4.1). Catalysed by ribonucleoside-diphosphate reductase subunit M1: 100839518, 100844446; ribonucleoside-diphosphate reductase subunit M2: 100832889, 100840293.
(2) dADP <=> dATP. ATP + dADP <=> ADP + dATP (R01137, EC 2.7.4.6). Catalysed by nucleoside-diphosphate kinase: NDPK2, NDPK1, NDPK3.
(3) New starting compound: GDP => dGDP. dGDP + Thioredoxin disulfide + H2O <=> GDP + Thioredoxin (R02019, EC 1.17.4.1). Catalysed by ribonucleoside-diphosphate reductase subunit M1: 100839518, 100844446; ribonucleoside-diphosphate reductase subunit M2: 100832889, 100840293.
(4) dGDP <=> dGTP. ATP + dGDP <=> ADP + dGTP (R01857, EC 2.7.4.6). Catalysed by nucleoside-diphosphate kinase: NDPK2, NDPK1, NDPK3.
(5) New starting compound: CDP => dCDP. dCDP + Thioredoxin disulfide + H2O <=> Thioredoxin + CDP (R02024, EC 1.17.4.1). Catalysed by ribonucleoside-diphosphate reductase subunit M1: 100839518, 100844446; ribonucleoside-diphosphate reductase subunit M2: 100832889, 100840293.
(6) dCDP => dCTP. ATP + dCDP <=> ADP + dCTP (R02326, EC 2.7.4.6). Catalysed by nucleoside-diphosphate kinase: NDPK2, NDPK1, NDPK3.
(7) New starting compound: UDP => dUDP. dUDP + Thioredoxin disulfide + H2O <=> Thioredoxin + UDP (R02018, EC 1.17.4.1). Catalysed by ribonucleoside-diphosphate reductase subunit M1: 100839518, 100844446; ribonucleoside-diphosphate reductase subunit M2: 100832889, 100840293.
(8) dUDP => dUTP. ATP + dUDP <=> ADP + dUTP (R02331, EC 2.7.4.6). Catalysed by nucleoside-diphosphate kinase: NDPK2, NDPK1, NDPK3.

[Adenine ribonucleotide degradation, AMP => Urate (module M00958, partly present)]
(1) AMP => IMP. AMP + H2O <=> IMP + Ammonia (R00181, EC 3.5.4.6). Catalysed by AMP deaminase: 100840524, 100840891.
(2) IMP => Inosine. IMP + H2O <=> Inosine + Orthophosphate (R01126, EC 3.1.3.5). Catalysed by 5'/3'-nucleotidase: 100836897, 100842342.
(3) From the substrate of step 1: AMP => Adenosine. AMP + H2O <=> Adenosine + Orthophosphate (R00183, EC 3.1.3.5). Catalysed by 5'/3'-nucleotidase: 100836897, 100842342.
(4) Adenosine => Inosine. Reaction R01560. No gene is listed for this step.
(5) Inosine <=> Hypoxanthine. Reaction R01863. No gene is listed for this step.
(6) Hypoxanthine => Xanthine. Hypoxanthine + NAD+ + H2O <=> Xanthine + NADH + H+ (R01768, EC 1.17.1.4). Catalysed by xanthine dehydrogenase/oxidase: 100827961. Alternatively: Hypoxanthine + Oxygen + H2O <=> Xanthine + Hydrogen peroxide (R01769, EC 1.17.3.2). Catalysed by xanthine dehydrogenase/oxidase: 100827961.
(7) Xanthine => Urate. Xanthine + NAD+ + H2O <=> Urate + NADH + H+ (R02103, EC 1.17.1.4). Catalysed by xanthine dehydrogenase/oxidase: 100827961. Alternatively: Xanthine + H2O + Oxygen <=> Urate + Hydrogen peroxide (R02107, EC 1.17.3.2). Catalysed by xanthine dehydrogenase/oxidase: 100827961.

[Purine degradation, xanthine => urea (module M00546, partly present)]
(1) Xanthine => Urate. Reaction R02103 (100827961), as in step 7 of module M00958. Alternatively: Reaction R02107 (100827961), as in step 7 of module M00958.
(2) Urate => 5-Hydroxyisourate. Urate + Oxygen + H2O <=> 5-Hydroxyisourate + Hydrogen peroxide (R02106, EC 1.7.3.3). Catalysed by urate oxidase: 100845980.
(3) 5-Hydroxyisourate => 5-Hydroxy-2-oxo-4-ureido-2,5-dihydro-1H-imidazole-5-carboxylate. 5-Hydroxyisourate + H2O <=> 5-Hydroxy-2-oxo-4-ureido-2,5-dihydro-1H-imidazole-5-carboxylate (R06601, EC 3.5.2.17). Catalysed by 5-hydroxyisourate hydrolase / 2-oxo-4-hydroxy-4-carboxy-5-ureidoimidazoline decarboxylase: 100821742.
(4) 5-Hydroxy-2-oxo-4-ureido-2,5-dihydro-1H-imidazole-5-carboxylate => (S)-Allantoin. 5-Hydroxy-2-oxo-4-ureido-2,5-dihydro-1H-imidazole-5-carboxylate <=> (S)-Allantoin + CO2 (R06604, EC 4.1.1.97). Catalysed by 5-hydroxyisourate hydrolase / 2-oxo-4-hydroxy-4-carboxy-5-ureidoimidazoline decarboxylase: 100821742.
(5) (S)-Allantoin <=> Allantoate. Reaction R02425. No gene is listed for this step.
(6) Allantoate <=> Urea. Reaction R02422. No gene is listed for this step.

[Further reactions]
  GMP => Guanosine. GMP + H2O <=> Guanosine + Orthophosphate (R01227, EC 3.1.3.5). Catalysed by 5'/3'-nucleotidase: 100836897, 100842342.
  D-Ribose 5-phosphate => 5-Phospho-alpha-D-ribose 1-diphosphate. ATP + D-Ribose 5-phosphate <=> AMP + 5-Phospho-alpha-D-ribose 1-diphosphate (R01049, EC 2.7.6.1). Catalysed by ribose-phosphate pyrophosphokinase: 100828171, 100845512.
  1-(5'-Phosphoribosyl)-5-amino-4-imidazolecarboxamide <=> 5-Amino-4-imidazolecarboxyamide. 1-(5'-Phosphoribosyl)-5-amino-4-imidazolecarboxamide + Diphosphate <=> 5-Amino-4-imidazolecarboxyamide + 5-Phospho-alpha-D-ribose 1-diphosphate (R04378, EC 2.4.2.7). Catalysed by adenine phosphoribosyltransferase: 100823819, 100825126, 100827842.
  Hypoxanthine => IMP. IMP + Diphosphate <=> Hypoxanthine + 5-Phospho-alpha-D-ribose 1-diphosphate (R01132, EC 2.4.2.8). Catalysed by hypoxanthine phosphoribosyltransferase: 100837563.
  dAMP <=> dADP. ATP + dAMP <=> ADP + dADP (R01547, EC 2.7.4.3). Catalysed by adenylate kinase: 100822074, 100828429, 100840281, 100840739, 100841449, 100845101; adenylate kinase: 100836310.
  dAMP <=> Deoxyadenosine. dAMP + H2O <=> Deoxyadenosine + Orthophosphate (R02088, EC 3.1.3.5, 3.1.3.89). Catalysed by 5'/3'-nucleotidase: 100836897, 100842342; 5'-deoxynucleotidase: 100823883, 100825516.
  Adenine => 8-Hydroxyadenine. Adenine + NAD+ + H2O <=> 8-Hydroxyadenine + NADH + H+ (R12987, EC 1.17.1.4). Catalysed by xanthine dehydrogenase/oxidase: 100827961.
  8-Hydroxyadenine => 2,8-Dihydroxyadenine. 8-Hydroxyadenine + NAD+ + H2O <=> 2,8-Dihydroxyadenine + NADH + H+ (R12988, EC 1.17.1.4). Catalysed by xanthine dehydrogenase/oxidase: 100827961.
  8-Hydroxyadenine => 2,8-Dihydroxyadenine. 8-Hydroxyadenine + H2O + Oxygen <=> 2,8-Dihydroxyadenine + Hydrogen peroxide (R12990, EC 1.17.3.2). Catalysed by xanthine dehydrogenase/oxidase: 100827961.
  Adenine => 8-Hydroxyadenine. Adenine + H2O + Oxygen <=> 8-Hydroxyadenine + Hydrogen peroxide (R12989, EC 1.17.3.2). Catalysed by xanthine dehydrogenase/oxidase: 100827961.
  AMP <=> Adenine. AMP + Diphosphate <=> Adenine + 5-Phospho-alpha-D-ribose 1-diphosphate (R00190, EC 2.4.2.7). Catalysed by adenine phosphoribosyltransferase: 100823819, 100825126, 100827842.
  Adenosine <=> AMP. ATP + Adenosine <=> ADP + AMP (R00185, EC 2.7.1.20). Catalysed by adenosine kinase: 100838929, 100845045.
  Xanthine => Xanthosine 5'-phosphate. Xanthosine 5'-phosphate + Diphosphate <=> Xanthine + 5-Phospho-alpha-D-ribose 1-diphosphate (R02142, EC 2.4.2.8). Catalysed by hypoxanthine phosphoribosyltransferase: 100837563.
  Xanthosine 5'-phosphate => Xanthosine. Xanthosine 5'-phosphate + H2O <=> Xanthosine + Orthophosphate (R02719, EC 3.1.3.5). Catalysed by 5'/3'-nucleotidase: 100836897, 100842342.
  Allantoate => (S)-Ureidoglycine. Allantoate + H2O <=> (S)-Ureidoglycine + Ammonia + CO2 (R02423, EC 3.5.3.9). Catalysed by allantoate deiminase: 100835283.
  (S)-Ureidoglycine => (S)-Ureidoglycolate. (S)-Ureidoglycine + H2O <=> (S)-Ureidoglycolate + Ammonia (R05554, EC 3.5.3.26). Catalysed by (S)-ureidoglycine aminohydrolase: 100839183.
  (S)-Ureidoglycolate <=> Ammonia + CO2 + Glyoxylate. (S)-Ureidoglycolate + H2O <=> Glyoxylate + 2 Ammonia + CO2 (R00469, EC 3.5.1.116). Catalysed by ureidoglycolate amidohydrolase: 100832540, 100836497.
  Urea => HCO3- + Ammonia. Urea + 2 H2O <=> HCO3- + 2 Ammonia (R13420, EC 3.5.1.5). Catalysed by urease: 100825698.
  ADP => AMP. ADP + H2O <=> AMP + Orthophosphate (R00122, EC 3.6.1.5). Catalysed by apyrase: 100833921, 100838315; apyrase: 100822906, 100825383, 100834806, 100834835.
  ATP => ADP. ATP + H2O <=> ADP + Orthophosphate (R00086, EC 3.6.1.15, 3.6.1.5). Catalysed by apyrase: 100833921, 100838315; nucleoside-triphosphatase: 100831212; apyrase: 100822906, 100825383, 100834806, 100834835.
  ATP => AMP. ATP + H2O <=> AMP + Diphosphate (R00087, EC 3.6.1.9). Catalysed by ectonucleotide pyrophosphatase/phosphodiesterase family member 1/3: 100843949.
  Guanine => GMP. GMP + Diphosphate <=> Guanine + 5-Phospho-alpha-D-ribose 1-diphosphate (R01229, EC 2.4.2.8). Catalysed by hypoxanthine phosphoribosyltransferase: 100837563.
  Guanosine => Xanthosine. Guanosine + H2O <=> Xanthosine + Ammonia (R02145, EC 3.5.4.15). Catalysed by guanosine deaminase: 100824363, 100843695.
  GDP => GMP. GDP + H2O <=> GMP + Orthophosphate (R00328, EC 3.6.1.5). Catalysed by apyrase: 100833921, 100838315; apyrase: 100822906, 100825383, 100834806, 100834835.
  dGTP => dGMP. dGTP + H2O <=> dGMP + Diphosphate (R01855, EC 3.6.1.-). Catalysed by XTP/dITP diphosphohydrolase: 100823793.
  dGMP <=> Deoxyguanosine. dGMP + H2O <=> Deoxyguanosine + Orthophosphate (R01968, EC 3.1.3.5, 3.1.3.89). Catalysed by 5'/3'-nucleotidase: 100836897, 100842342; 5'-deoxynucleotidase: 100823883, 100825516.
  dGMP <=> dGDP. ATP + dGMP <=> ADP + dGDP (R02090, EC 2.7.4.8). Catalysed by guanylate kinase: 100841871, 100845330, 100846064.
  N6-Succino-2-amino-2'-deoxyadenylate => dZMP. N6-Succino-2-amino-2'-deoxyadenylate <=> dZMP + Fumarate (R12851, EC 4.3.2.2). Catalysed by adenylosuccinate lyase: 100825138.
  dZMP => dZDP. dZMP + ATP <=> dZDP + ADP (R12852, EC 2.7.4.8). Catalysed by guanylate kinase: 100841871, 100845330, 100846064.
  dZDP => dZTP. dZDP + ATP <=> dZTP + ADP (R12853, EC 2.7.4.6). Catalysed by nucleoside-diphosphate kinase: NDPK2, NDPK1, NDPK3.
  GTP => GDP. GTP + H2O <=> GDP + Orthophosphate (R00335, EC 3.6.1.5). Catalysed by apyrase: 100833921, 100838315; apyrase: 100822906, 100825383, 100834806, 100834835.
  GTP => GMP. GTP + H2O <=> GMP + Diphosphate (R00426, EC 3.6.1.9). Catalysed by ectonucleotide pyrophosphatase/phosphodiesterase family member 1/3: 100843949.
  GTP => Guanosine 3'-diphosphate 5'-triphosphate. ATP + GTP <=> AMP + Guanosine 3'-diphosphate 5'-triphosphate (R00429, EC 2.7.6.5). Catalysed by GTP pyrophosphokinase: 100823082, 100831036, 100834052, 100846443.
  GTP => 3',5'-Cyclic GMP. GTP <=> 3',5'-Cyclic GMP + Diphosphate (R00434, EC 4.6.1.2). Catalysed by phytosulfokine receptor 1: 100833639, 100843797; leucine-rich repeat receptor-like protein kinase PEPR: 100826148, 100826773, 100834510, 112268499; guanylate cyclase: 100824072.
  P1,P3-Bis(5'-adenosyl) triphosphate => ADP. P1,P3-Bis(5'-adenosyl) triphosphate + H2O <=> ADP + AMP (R00187, EC 3.6.1.29). Catalysed by bis(5'-adenosyl)-triphosphatase: 100827306, 100835768.
  ITP => IDP. ITP + H2O <=> IDP + Orthophosphate (R00719, EC 3.6.1.5). Catalysed by apyrase: 100833921, 100838315; apyrase: 100822906, 100825383, 100834806, 100834835.
  IDP <=> ITP. ATP + IDP <=> ADP + ITP (R00722, EC 2.7.4.6). Catalysed by nucleoside-diphosphate kinase: NDPK2, NDPK1, NDPK3.
  ITP => IMP. ITP + H2O <=> IMP + Diphosphate (R00720, EC 3.6.1.66). Catalysed by XTP/dITP diphosphohydrolase: 100823793.
  IDP => IMP. IDP + H2O <=> IMP + Orthophosphate (R00961, EC 3.6.1.5). Catalysed by apyrase: 100833921, 100838315; apyrase: 100822906, 100825383, 100834806, 100834835.
  ADP-ribose => D-Ribose 5-phosphate. ADP-ribose + H2O <=> AMP + D-Ribose 5-phosphate (R01054, EC 3.6.1.13, 3.6.1.53). Catalysed by manganese-dependent ADP-ribose/CDP-alcohol diphosphatase: 100823930, 100846848; ADP-ribose/FAD diphosphatase: 100829230; ADP-ribose/NAD+ diphosphatase: 100843239.
  ADP-ribose => alpha-D-Ribose 1-phosphate. ADP-ribose + H2O <=> alpha-D-Ribose 1-phosphate + AMP (R01885, EC 3.6.1.21). Catalysed by ADP-sugar diphosphatase: 100823727.
  alpha-D-Ribose 1-phosphate <=> D-Ribose 5-phosphate (R01057, EC 5.4.2.2). Catalysed by phosphoglucomutase: 100838190, 100841901.
  XTP => Xanthosine 5'-phosphate. XTP + H2O <=> Xanthosine 5'-phosphate + Diphosphate (R02720, EC 3.6.1.66). Catalysed by XTP/dITP diphosphohydrolase: 100823793.
  dIDP <=> dITP. ATP + dIDP <=> ADP + dITP (R03530, EC 2.7.4.6). Catalysed by nucleoside-diphosphate kinase: NDPK2, NDPK1, NDPK3.
  dITP => 2'-Deoxyinosine 5'-phosphate. dITP + H2O <=> 2'-Deoxyinosine 5'-phosphate + Diphosphate (R03531, EC 3.6.1.66). Catalysed by XTP/dITP diphosphohydrolase: 100823793.
  3'-AMP => Adenosine. 3'-AMP + H2O <=> Adenosine + Orthophosphate (R01562, EC 3.1.3.6). Catalysed by 5'/3'-nucleotidase: 100836897, 100842342.
  Guanosine 3'-phosphate => Guanosine. Guanosine 3'-phosphate + H2O <=> Guanosine + Orthophosphate (R02148, EC 3.1.3.6). Catalysed by 5'/3'-nucleotidase: 100836897, 100842342.
  Sulfate => Adenylyl sulfate. ATP + Sulfate <=> Diphosphate + Adenylyl sulfate (R00529, EC 2.7.7.4). Catalysed by 3'-phosphoadenosine 5'-phosphosulfate synthase: 100832387, 100837643.
  Adenylyl sulfate => 3'-Phosphoadenylyl sulfate. ATP + Adenylyl sulfate <=> ADP + 3'-Phosphoadenylyl sulfate (R00509, EC 2.7.1.25). Catalysed by adenylylsulfate kinase: 100824573, 100824622, 100827313; 3'-phosphoadenosine 5'-phosphosulfate synthase: 100832387, 100837643.

[Compounds on the reference map, across all species]
ATP; ADP; CO2; Ammonia; AMP; GDP; Glycine; DNA; GTP; RNA; Glyoxylate; 3'-Phosphoadenylyl sulfate; Adenosine 3',5'-bisphosphate; Sulfate; L-Glutamine; ITP; Urea; IDP; D-Ribose 5-phosphate; 5-Phospho-alpha-D-ribose 1-diphosphate; IMP; dATP; GMP; Adenine; Carbamoyl phosphate; dADP; Oxalate; Adenosine; Adenylyl sulfate; Guanine; Hypoxanthine; dGTP; HCO3-; Inosine; ADP-ribose; Deoxyguanosine; dAMP; dGDP; dGMP; Urate; Xanthine; Guanosine; Allantoate; Deoxyadenosine; 3',5'-Cyclic AMP; (S)-Ureidoglycolate; alpha-D-Ribose 1-phosphate; Xanthosine 5'-phosphate; XTP; Oxalureate; 3',5'-Cyclic GMP; Guanosine 3',5'-bis(diphosphate); P1,P4-Bis(5'-adenosyl)tetraphosphate; P1,P4-Bis(5'-guanosyl) tetraphosphate; dIDP; dITP; 3'-AMP; Oxamate; Xanthosine; (S)-Ureidoglycine; (R)(-)-Allantoin; (S)-Allantoin; 2',3'-Cyclic AMP; N-Formiminoglycine; 5-Phosphoribosylamine; Aminoimidazole ribotide; Adenosine tetraphosphate; Inosine 5'-tetraphosphate; N6-(1,2-Dicarboxyethyl)-AMP; 5'-Phosphoribosylglycinamide; 5-Amino-4-imidazolecarboxyamide; 5'-Phosphoribosyl-N-formylglycinamide; P1,P4-Bis(5'-xanthosyl) tetraphosphate; Guanosine 3'-diphosphate 5'-triphosphate; 2-(Formamido)-N1-(5'-phosphoribosyl)acetamidine; 1-(5'-Phosphoribosyl)-5-amino-4-imidazolecarboxamide; 1-(5'-Phosphoribosyl)-5-formamido-4-imidazolecarboxamide; 1-(5-Phospho-D-ribosyl)-5-amino-4-imidazolecarboxylate; 1-(5'-Phosphoribosyl)-5-amino-4-(N-succinocarboxamide)-imidazole; 5-Aminoimidazole; Deoxyinosine; Urate-3-ribonucleoside; 5-Ureido-4-imidazole carboxylate; 5-Amino-4-imidazole carboxylate; Acetyl adenylate; Guanosine 3'-phosphate; 2',3'-Cyclic GMP; Imidazolone; 2'-Deoxyinosine 5'-phosphate; P1,P3-Bis(5'-adenosyl) triphosphate; 5'-Benzoylphosphoadenosine; 5'-Butyrylphosphoinosine; 5-Hydroxyisourate; 5-Hydroxy-2-oxo-4-ureido-2,5-dihydro-1H-imidazole-5-carboxylate; 5-Carboxyamino-1-(5-phospho-D-ribosyl)imidazole; N6-Succino-2-amino-2'-deoxyadenylate; dZMP; dZDP; dZTP; 8-Hydroxyadenine; 2,8-Dihydroxyadenine

[Modules complete in this genome]
  De novo purine biosynthesis, PRPP + glutamine => IMP (M00048)
  Adenine ribonucleotide biosynthesis, IMP => ADP,ATP (M00049)
  Guanine ribonucleotide biosynthesis, IMP => GDP,GTP (M00050)
  Deoxyribonucleotide biosynthesis, ADP/GDP/CDP/UDP => dATP/dGTP/dCTP/dUTP (M00053)
  PRPP biosynthesis, ribose-5P => PRPP (M00005)

[Related pathways]
  Pentose phosphate pathway; Arginine biosynthesis; Alanine, aspartate and glutamate metabolism; Glycine, serine and threonine metabolism; Histidine metabolism; Glyoxylate and dicarboxylate metabolism; Thiamine metabolism; Riboflavin metabolism; Folate biosynthesis
